Reactions with no subsystem in Sphingorhabdus marina DSM 22363
Subsystem of EMBL GEMs Sphingorhabdus marina DSM 22363, a genome-scale metabolic model of Sphingorhabdus marina DSM 22363. It holds 22 reactions and 14 genes.

reaction | equation | compartment | EC | gene rule | PMID
Alcohol dehydrogenase (propanol) | Nicotinamide adenine dinucleotide + 1-Propanol <=> H+ + Nicotinamide adenine dinucleotide - reduced + Propanal | cytosol | 1.1.1.202 | WP_074203907.1 | -
Cystathionine b synthase | L-Homocysteine + L-Serine => H2O + L Cystathionine | cytosol | - | - | -
Cystathionine g lyase | H2O + L Cystathionine => 2-Oxobutanoate + L-Cysteine + Ammonium | cytosol | - | WP_074204711.1 | -
SCYSSL | 2 Reduced glutathione + S-Sulfo-L-cysteine <=> L-Cysteine + Oxidized glutathione + H+ + Sulfite | cytosol | - | - | -
Biomass reaction | 0.000215957 10-Formyltetrahydrofolate + 0.497466 L-Alanine + 0.000215957 S-Adenosyl-L-methionine + 0.286451 L-Arginine + 0.233442 L-Asparagine + 0.233442 L-Aspartate + 52.4155 ATP + 0.00504062 Calcium + 0.00504062 Chloride + 0.000557809 Coenzyme A + 9.68419e-05 Co2+ + 0.129292 CTP + 0.000686609 Cu2+ + 0.0886878 L-Cysteine + 0.0253397 DATP + 0.0261638 DCTP + 0.0261638 DGTP + 0.0253397 DTTP + 0.000215957 Flavin adenine dinucleotide oxidized + 0.00650293 Fe2+ + 0.00756142 Fe3+ + 0.254849 L-Glutamine + 0.254849 L-Glutamate + 0.59329 Glycine + 0.208303 GTP + 47.0666 H2O + 0.0917461 L-Histidine + 0.281354 L-Isoleucine + 0.189029 Potassium + 0.436303 L-Leucine + 0.332324 L-Lysine + 0.148832 L-Methionine + 0.00840103 Magnesium + 0.000215957 5,10-Methylenetetrahydrofolate + 0.000669178 Mn2+ + 9.68419e-05 Menaquinol 8 + 0.00177318 Nicotinamide adenine dinucleotide + 0.000432883 Nicotinamide adenine dinucleotide phosphate + 0.179414 L-Phenylalanine + 0.214074 L-Proline + 0.000215957 Pyridoxal 5'-phosphate + 0.000215957 Riboflavin + 0.208977 L-Serine + 0.004201 Sulfate + 0.000215957 5,6,7,8-Tetrahydrofolate + 0.000215957 Thiamine diphosphate + 0.245675 L-Threonine + 0.0550478 L-Tryptophan + 0.133541 L-Tyrosine + 0.0968419 Undecaprenyl-diphospho-N-acetylmuramoyl-(N-acetylglucosamine)-L-ala-D-glu-meso-2,6-diaminopimeloyl-D-ala-D-ala + 0.139553 UTP + 0.409798 L-Valine + 0.000330231 Zinc => 52.2462 ADP + 52.2462 H+ + 52.242 Phosphate + 0.749462 Diphosphate | cytosol | - | - | -
3 hydroxyacyl CoA dehydratase  3 hydroxydodecanoyl CoA | (S)-3-Hydroxydodecanoyl-CoA <=> H2O + Trans Dodec 2 enoyl CoA | cytosol | - | WP_074203382.1 or WP_074204747.1 | -
NAD(P)H-flavin oxidoreductase | Reduced FMN + Nicotinamide adenine dinucleotide phosphate => FMN + H+ + Nicotinamide adenine dinucleotide phosphate - reduced | cytosol | 1.5.1.39 | WP_074204841.1 | -
Glutaredoxin reductase | Glutaredoxin (oxidized) + 2 Reduced glutathione => Glutaredoxin (reduced) + Oxidized glutathione | cytosol | 1.8.4.2 | WP_074205829.1 or WP_074206170.1 | -
Glutathione peroxidase | Oxidized glutathione + 2 H2O <=> 2 Reduced glutathione + Hydrogen peroxide | extracellular space | - | WP_074205600.1 | -
3 hydroxyacyl CoA dehydrogenase  acetoacetyl CoA | Acetoacetyl-CoA + H+ + Nicotinamide adenine dinucleotide - reduced <=> Nicotinamide adenine dinucleotide + S 3 Hydroxybutyryl CoA | cytosol | - | WP_074204177.1 | -
3 hydroxyacyl CoA dehydratase  3 hydroxybutanoyl CoA | S 3 Hydroxybutyryl CoA <=> Crotonoyl-CoA + H2O | cytosol | - | WP_074203382.1 or WP_074204747.1 | -
IMP cyclohydrolase | 5-Formamido-1-(5-phospho-D-ribosyl)imidazole-4-carboxamide => H2O + IMP | cytosol | 3.5.4.10 | WP_074203890.1 | -
3-ketoacyl-CoA thiolase | 3-Oxohexanoyl-CoA + Coenzyme A => Acetyl-CoA + Butanoyl-CoA | cytosol | 2.3.1.9 | WP_074203850.1 or WP_074205257.1 | -
Hydroxymethylglutaryl CoA synthase (ir) | Acetoacetyl-CoA + Acetyl-CoA + H2O => Coenzyme A + H+ + Hydroxymethylglutaryl CoA | cytosol | 2.3.3.10 | - | -
3-ketoacyl-CoA thiolase | 3-Oxooctanoyl-CoA + Coenzyme A => Acetyl-CoA + Hexanoyl-CoA (n-C6:0CoA) | cytosol | 2.3.1.9 | WP_074203850.1 | -
3-ketoacyl-CoA thiolase | 3-Oxodecanoyl-CoA + Coenzyme A => Acetyl-CoA + Octanoyl-CoA (n-C8:0CoA) | cytosol | 2.3.1.9 | WP_074203850.1 | -
3-ketoacyl-CoA thiolase | 3-Oxododecanoyl-CoA + Coenzyme A => Acetyl-CoA + Decanoyl-CoA (n-C10:0CoA) | cytosol | 2.3.1.9 | WP_074203850.1 | -
3-ketoacyl-CoA thiolase | 3-Oxotetradecanoyl-CoA + Coenzyme A => Acetyl-CoA + Dodecanoyl-CoA (n-C12:0CoA) | cytosol | 2.3.1.9 | WP_074203850.1 | -
3-ketoacyl-CoA thiolase | 3-Oxohexadecanoyl-CoA + Coenzyme A => Acetyl-CoA + Tetradecanoyl-CoA (n-C14:0CoA) | cytosol | 2.3.1.9 | WP_074203850.1 | -
Nicotinate phosphoribosyltransferase | Nicotinate D-ribonucleotide + Diphosphate <=> H+ + Nicotinate + 5-Phospho-alpha-D-ribose 1-diphosphate | cytosol | - | - | -
Phosphoglycerate kinase | 3-Phospho-D-glyceroyl phosphate + ADP <=> 3-Phospho-D-glycerate + ATP | cytosol | - | WP_074205647.1 | -
Phosphoglycerate mutase | 3-Phospho-D-glycerate <=> D-Glycerate 2-phosphate | cytosol | 5.4.2.12 | WP_074206343.1 | -